One subsystem of EMBL GEMs Tenacibaculum soleae UCD KL19, a genome-scale metabolic model of Tenacibaculum soleae UCD KL19: 16 reactions and 20 genes.
The model file names no subsystems; reactions are grouped by the subsystem or pathway that their identifiers have in BiGG, VMH, KEGG or MetaCyc, so a group may be only a fragment of its pathway.

1. Enolase, EC 4.2.1.11
   D-Glycerate 2-phosphate <=> H2O + Phosphoenolpyruvate  (cytosol)
   Genes: WP_068703476.1

2. Pyruvate kinase, EC 2.7.1.40
   ADP + H+ + Phosphoenolpyruvate => ATP + Pyruvate  (cytosol)
   Genes: WP_068702408.1 or WP_068702419.1

3. Pyruvate dehydrogenase, EC 2.3.1.12
   Coenzyme A + Nicotinamide adenine dinucleotide + Pyruvate => Acetyl-CoA + CO2 + Nicotinamide adenine dinucleotide - reduced  (cytosol)
   Genes: WP_068701429.1 and WP_068703182.1 and WP_068703599.1 and WP_068703601.1

4. Glycine-cleavage complex, EC 1.8.1.4
   Nicotinamide adenine dinucleotide + Dihydrolipolprotein => H+ + Nicotinamide adenine dinucleotide - reduced + Lipoylprotein  (cytosol)
   Genes: WP_068703182.1

5. PEPCK re, EC 4.1.1.32
   GTP + Oxaloacetate => CO2 + GDP + Phosphoenolpyruvate  (cytosol)
   Genes: WP_068703100.1

6. Glucose-6-phosphate isomerase, EC 5.3.1.9
   D-Glucose 6-phosphate <=> D-Fructose 6-phosphate  (cytosol)
   Genes: WP_068701759.1

7. Phosphofructokinase, EC 2.7.1.11
   ATP + D-Fructose 6-phosphate => ADP + D-Fructose 1,6-bisphosphate + H+  (cytosol)
   Genes: WP_068704173.1

8. Fructose-bisphosphate aldolase, EC 4.1.2.13
   D-Fructose 1,6-bisphosphate <=> Dihydroxyacetone phosphate + Glyceraldehyde 3-phosphate  (cytosol)
   Genes: WP_068703002.1

9. Triose-phosphate isomerase, EC 5.3.1.1
   Dihydroxyacetone phosphate <=> Glyceraldehyde 3-phosphate  (cytosol)
   Genes: WP_068701744.1 or WP_068703288.1

10. Glyceraldehyde-3-phosphate dehydrogenase, EC 1.2.1.59
   Glyceraldehyde 3-phosphate + Nicotinamide adenine dinucleotide + Phosphate <=> 3-Phospho-D-glyceroyl phosphate + H+ + Nicotinamide adenine dinucleotide - reduced  (cytosol)
   Genes: WP_068704042.1 or WP_068704168.1

11. Phosphoglycerate kinase, EC 2.7.2.3
   3-Phospho-D-glycerate + ATP <=> 3-Phospho-D-glyceroyl phosphate + ADP  (cytosol)
   Genes: WP_068701744.1

12. Fructose-bisphosphatase, EC 3.1.3.11
   D-Fructose 1,6-bisphosphate + H2O => D-Fructose 6-phosphate + Phosphate  (cytosol)
   Genes: WP_068702290.1

13. Phosphoglycerate mutase, EC 5.4.2.12
   D-Glycerate 2-phosphate <=> 3-Phospho-D-glycerate  (cytosol)
   Genes: WP_068701490.1 or WP_068702793.1

14. Glycogen phosphorylase
   Glycogen + Phosphate => D-Glucose 1-phosphate  (cytosol)

15. Glucose-1-phosphate adenylyltransferase, EC 2.7.7.27
   ATP + D-Glucose 1-phosphate + H+ => ADPglucose + Diphosphate  (cytosol)

16. Glycogen synthase (ADPGlc), EC 2.4.1.21
   ADPglucose => ADP + Glycogen + H+  (cytosol)
   Genes: WP_068702339.1 or WP_068705066.1

Genes: WP_068703476.1, WP_068703002.1, WP_068702290.1, WP_068704042.1, WP_068704168.1, WP_068703182.1, WP_068702339.1, WP_068705066.1, WP_068701429.1, WP_068703599.1, WP_068703601.1, WP_068703100.1, WP_068704173.1, WP_068701759.1, WP_068701744.1, WP_068701490.1, WP_068702793.1, WP_068702408.1, WP_068702419.1, WP_068703288.1

Subsystem: Glycolysis / Gluconeogenesis